# Fluorobenzoate degradation - Tepidiforma bonchosmolovskayae
KEGG pathway tbh00364
Organism: Tepidiforma bonchosmolovskayae (Prokaryotes > Bacteria > Chloroflexota > Tepidiforma)
Genes are placed on KEGG's reference pathway by orthology. The organism may not use every step.
Class: Metabolism > Xenobiotics biodegradation and metabolism

Reactions
  5-Fluoromuconolactone => 2-Maleylacetate. 5-Fluoromuconolactone + H2O <=> 2-Maleylacetate + Hydrofluoric acid (R08120, EC 3.1.1.45). Catalysed by carboxymethylenebutenolidase: Tbon_02610, Tbon_11145.
  4-Fluoromuconolactone => 2-Maleylacetate. 4-Fluoromuconolactone + H2O <=> 2-Maleylacetate + Hydrofluoric acid (R08121, EC 3.1.1.45). Catalysed by carboxymethylenebutenolidase: Tbon_02610, Tbon_11145.
